L-homocysteine biosynthesis in Hymenobacter setariae

Class: Amino-acid biosynthesis. Proteins placed by automatic annotation (unreviewed entries).

Sub-pathway: L-homocysteine from S-adenosyl-L-homocysteine
Step 1 of 1: adenosylhomocysteinase (EC 3.13.2.1). Genes: ahcY (FNT36_09450, A0A558BYQ8)
  S-adenosyl-L-homocysteine + H2O = L-homocysteine + adenosine [RHEA:21708]
